# External stimuli response > pathogen > defense mechanisms > defensin activities > defensin (PDF3)

Organism: Pisum sativum
Source: MapMan bin assignment (PLAZA 5.0)

Genes assigned to this bin (13):
- Psat0ss7890g0040
- Psat1g145080
- Psat2g052240
- Psat6g103440
- Psat0s3049g0040
- Psat0s3712g0120
- Psat1g144880
- Psat0ss7890g0080
- Psat0ss7890g0160
- Psat0s6466g0040
- Psat0s1947g0080
- Psat1g135840
- Psat2g049760

Identifier: 26.9.3.2.3
Parent bin: External stimuli response > pathogen > defense mechanisms > defensin activities
